EMBL GEMs Nocardia cyriacigeorgica GUH 2: Reactions with no subsystem
Organism: Nocardia cyriacigeorgica GUH 2
20 reactions and 14 genes.

1. 4 carboxymuconolactone decarboxylase (CMLDC), EC 4.1.1.44
   4-Carboxymuconolactone → CO2 + H+ + 5-Oxo-4,5-dihydrofuran-2-acetate  (cytosol)
   Genes: WP_014352600.1

2. CYSS2, EC 2.5.1.47
   O-Acetyl-L-serine + Thiosulfate → Acetate + S-Sulfo-L-cysteine  (cytosol)
   Genes: WP_048833325.1

3. SCYSSL (SCYSSL_1)
   2 Reduced glutathione + S-Sulfo-L-cysteine ⇌ L-Cysteine + Oxidized glutathione + H+ + Sulfite  (cytosol)

4. Cysteine lyase (nadph) (CYSLY3)
   L-Cysteine + H+ + Nicotinamide adenine dinucleotide phosphate - reduced → L-Alanine + Hydrogen sulfide + Nicotinamide adenine dinucleotide phosphate  (cytosol)
   Genes: WP_014352880.1

5. Biomass reaction (Growth)
   0.000215957 10-Formyltetrahydrofolate + 0.497466 L-Alanine + 0.000215957 S-Adenosyl-L-methionine + 0.286451 L-Arginine + 0.233442 L-Asparagine + 0.233442 L-Aspartate + 52.4155 ATP + 0.00504062 Calcium + 0.00504062 Chloride + 0.000557809 Coenzyme A + 9.68419e-05 Co2+ + 0.129292 CTP + 0.000686609 Cu2+ + 0.0886878 L-Cysteine + 0.0253397 DATP + 0.0261638 DCTP + 0.0261638 DGTP + 0.0253397 DTTP + 0.000215957 Flavin adenine dinucleotide oxidized + 0.00650293 Fe2+ + 0.00756142 Fe3+ + 0.254849 L-Glutamine + 0.254849 L-Glutamate + 0.59329 Glycine + 0.208303 GTP + 47.0666 H2O + 0.0917461 L-Histidine + 0.281354 L-Isoleucine + 0.189029 Potassium + 0.436303 L-Leucine + 0.332324 L-Lysine + 0.148832 L-Methionine + 0.00840103 Magnesium + 0.000215957 5,10-Methylenetetrahydrofolate + 0.000669178 Mn2+ + 9.68419e-05 Menaquinol 8 + 0.00177318 Nicotinamide adenine dinucleotide + 0.000432883 Nicotinamide adenine dinucleotide phosphate + 0.179414 L-Phenylalanine + 0.214074 L-Proline + 0.000215957 Pyridoxal 5'-phosphate + 0.000215957 Riboflavin + 0.208977 L-Serine + 0.004201 Sulfate + 0.000215957 5,6,7,8-Tetrahydrofolate + 0.000215957 Thiamine diphosphate + 0.245675 L-Threonine + 0.0550478 L-Tryptophan + 0.133541 L-Tyrosine + 0.0968419 Undecaprenyl-diphospho-N-acetylmuramoyl-(N-acetylglucosamine)-L-ala-D-glu-meso-2,6-diaminopimeloyl-D-ala-D-ala + 0.139553 UTP + 0.409798 L-Valine + 0.000330231 Zinc → 52.2462 ADP + 52.2462 H+ + 52.242 Phosphate + 0.749462 Diphosphate  (cytosol)

6. 3 hydroxyacyl CoA dehydratase  3 hydroxydodecanoyl CoA (ECOAH5_2)
   (S)-3-Hydroxydodecanoyl-CoA ⇌ H2O + Trans Dodec 2 enoyl CoA  (cytosol)
   Genes: WP_014348832.1 or WP_014352638.1

7. NAD(P)H-flavin oxidoreductase (FLDO), EC 1.5.1.39
   Reduced FMN + Nicotinamide adenine dinucleotide phosphate → FMN + H+ + Nicotinamide adenine dinucleotide phosphate - reduced  (cytosol)
   Genes: WP_014352411.1

8. 3 hydroxyacyl CoA dehydrogenase  acetoacetyl CoA (HACD1_2)
   Acetoacetyl-CoA + H+ + Nicotinamide adenine dinucleotide - reduced ⇌ Nicotinamide adenine dinucleotide + S 3 Hydroxybutyryl CoA  (cytosol)
   Genes: WP_014351813.1

9. 3 hydroxyacyl CoA dehydratase  3 hydroxybutanoyl CoA (ECOAH1_2)
   S 3 Hydroxybutyryl CoA ⇌ Crotonoyl-CoA + H2O  (cytosol)
   Genes: WP_014348832.1 or WP_014352638.1

10. Acetohydroxy acid isomeroreductase (KARA1i), EC 1.1.1.86
   (S)-2-Acetolactate + H+ + Nicotinamide adenine dinucleotide phosphate - reduced → (R)-2,3-Dihydroxy-3-methylbutanoate + Nicotinamide adenine dinucleotide phosphate  (cytosol)
   Genes: WP_014352178.1

11. 3-ketoacyl-CoA thiolase (KAT2), EC 2.3.1.9
   3-Oxohexanoyl-CoA + Coenzyme A → Acetyl-CoA + Butanoyl-CoA  (cytosol)
   Genes: WP_014349001.1 or WP_014350290.1 or WP_048833596.1

12. 3-ketoacyl-CoA thiolase (KAT3), EC 2.3.1.9
   3-Oxooctanoyl-CoA + Coenzyme A → Acetyl-CoA + Hexanoyl-CoA (n-C6:0CoA)  (cytosol)
   Genes: WP_014349001.1 or WP_014350290.1 or WP_048833596.1

13. 3-ketoacyl-CoA thiolase (KAT4), EC 2.3.1.9
   3-Oxodecanoyl-CoA + Coenzyme A → Acetyl-CoA + Octanoyl-CoA (n-C8:0CoA)  (cytosol)
   Genes: WP_014349001.1 or WP_014350290.1 or WP_048833596.1

14. 3-ketoacyl-CoA thiolase (KAT5), EC 2.3.1.9
   3-Oxododecanoyl-CoA + Coenzyme A → Acetyl-CoA + Decanoyl-CoA (n-C10:0CoA)  (cytosol)
   Genes: WP_014349001.1 or WP_014350290.1 or WP_048833596.1

15. 3-ketoacyl-CoA thiolase (KAT6), EC 2.3.1.9
   3-Oxotetradecanoyl-CoA + Coenzyme A → Acetyl-CoA + Dodecanoyl-CoA (n-C12:0CoA)  (cytosol)
   Genes: WP_014349001.1 or WP_014350290.1 or WP_048833596.1

16. 3-ketoacyl-CoA thiolase (KAT7), EC 2.3.1.9
   3-Oxohexadecanoyl-CoA + Coenzyme A → Acetyl-CoA + Tetradecanoyl-CoA (n-C14:0CoA)  (cytosol)
   Genes: WP_014349001.1 or WP_014350290.1 or WP_048833596.1

17. Nicotinate phosphoribosyltransferase (NCTPPRT)
   Nicotinate D-ribonucleotide + Diphosphate ⇌ H+ + Nicotinate + 5-Phospho-alpha-D-ribose 1-diphosphate  (cytosol)
   Genes: WP_081505324.1

18. Phosphoglucosamine mutase (PGAMTi), EC 5.4.2.10
   D-Glucosamine 6-phosphate → D-Glucosamine 1-phosphate  (cytosol)

19. Phosphoglycerate mutase (PGM_1), EC 5.4.2.12
   3-Phospho-D-glycerate ⇌ D-Glycerate 2-phosphate  (cytosol)
   Genes: WP_014349711.1

20. PPGKr, EC 3.1.3.9
   D-Glucose 6-phosphate + H2O → D-Glucose + Phosphate  (cytosol)
   Genes: WP_014351874.1